A KEGG organism pathway
Organism: Neopusillimonas aromaticivorans (Prokaryotes > Bacteria > Betaproteobacteria > Neopusillimonas)
The steps and any description are KEGG's general ones. This genome's genes are matched to them by orthology.
Only part of this genome's gene assignments is listed here.

[Reactions]
* 5-Carboxy-2-pentenoyl-CoA => (3S)-3-Hydroxyadipyl-CoA. 5-Carboxy-2-pentenoyl-CoA + H2O <=> (3S)-3-Hydroxyadipyl-CoA (R06942, EC 4.2.1.17). Catalysed by enoyl-CoA hydratase: N7E01_04975.

The pathway described above: Caprolactam degradation - Neopusillimonas aromaticivorans
KEGG pathway narm00930
Class: Metabolism > Xenobiotics biodegradation and metabolism
